A KEGG organism pathway
Organism: Metallosphaera sedula DSM 5348 (Prokaryotes > Archaea > Thermoproteota > Metallosphaera)
Derived from the reference map by orthology, which does not show that the pathway is active here.

Genes
- Msed_0114: protein translocase subunit secY/sec61 alpha [K03076]
- Msed_1631: signal recognition particle-docking protein FtsY [K03110]
- Msed_1757: signal recognition particle subunit FFH/SRP54 (srp54) [K03106; EC 3.6.5.4]
- Msed_0793: Sec-independent protein translocase TatA [K03116]
- Msed_0795: Sec-independent protein translocase TatC [K03118]

This pathway is Bacterial secretion system - Metallosphaera sedula DSM 5348.
KEGG pathway mse03070
Class: Environmental Information Processing > Membrane transport
